A KEGG organism pathway
Organism: Edaphobacter albus (Prokaryotes > Bacteria > Acidobacteriota > Edaphobacter)
Genes are placed on KEGG's reference pathway by orthology. The organism may not use every step.

[Interactions and regulation (reference wiring, genes placed by orthology)]
H7846_08790 [cheA] activates H7846_08800 [cheY]/H7846_10110 [cheY] and cheB by phosphorylation.
cheB activates and inhibits H7846_09780 [mcp] by demethylation.
H7846_09780 [mcp] activates the complex of H7846_08795 [cheW] + H7846_08790 [cheA].
H7846_08800 [cheY]/H7846_10110 [cheY] acts indirectly on the complex of H7846_09145 [fliN]/H7846_09190 [fliN] + H7846_09185 [fliM] + fliG.
The complex of H7846_09145 [fliN]/H7846_09190 [fliN] + H7846_09185 [fliM] + fliG acts indirectly on the complex of H7846_08605 [motA] + H7846_08610 [motB].
H7846_08810 [cheR] activates and inhibits H7846_09780 [mcp] by methylation.
H7846_11300 [cheX] inhibits H7846_08800 [cheY]/H7846_10110 [cheY] by dephosphorylation.
H7846_09145 [fliN]/H7846_09190 [fliN] inhibits H7846_08800 [cheY]/H7846_10110 [cheY] by dephosphorylation.
D-Ribose activates H7846_13755 [rbsB].

[Genes]
H7846_09780: methyl-accepting chemotaxis protein [K03406]
H7846_13755: substrate-binding domain-containing protein [K10439]
H7846_08790: chemotaxis protein CheA [K03407; EC 2.7.13.3]
H7846_08795: chemotaxis protein CheW [K03408]
H7846_08800: response regulator [K03413]
H7846_10110: response regulator [K03413]
H7846_11300: chemotaxis protein CheX [K03409]
cheB (H7846_08805): chemotaxis-specific protein-glutamate methyltransferase CheB [K03412; EC 3.1.1.61, 3.5.1.44]
H7846_08810: protein-glutamate O-methyltransferase CheR [K00575; EC 2.1.1.80]
fliG (H7846_09105): flagellar motor switch protein FliG [K02410]
H7846_09185: FliM/FliN family flagellar motor switch protein [K02416]
H7846_09145: FliM/FliN family flagellar motor switch protein [K02417]
H7846_09190: FliM/FliN family flagellar motor switch protein [K02417]
H7846_08605: flagellar motor protein [K02556]
H7846_08610: OmpA family protein [K02557]

This pathway is Bacterial chemotaxis - Edaphobacter albus.
KEGG pathway edg02030
Class: Cellular Processes > Cell motility
